# Protein translocation > nucleus > nuclear pore complex (NPC) > nuclear basket > nucleoporin (NUA)

Organism: Marchantia polymorpha
Source: MapMan bin assignment (MapMan store resource 538)

Genes assigned to this bin (2):
- mapoly0042s0082
- mapoly2166s0001

Identifier: 23.5.1.5.2
Parent bin: Protein translocation > nucleus > nuclear pore complex (NPC) > nuclear basket
